# Chromatin organisation > post-translational histone modification > histone lysine methylation > AOD group histone demethylase activities > lysine-specific demethylase (LDL/KDM1)

Organism: Hordeum vulgare
Source: MapMan bin assignment (PLAZA 5.0)

Genes assigned to this bin (3):
- Horvu_MOREX_6H01G487000
- Horvu_MOREX_2H01G587300
- Horvu_MOREX_7H01G413600

Identifier: 12.3.3.7.1
Parent bin: Chromatin organisation > post-translational histone modification > histone lysine methylation > AOD group histone demethylase activities
